Beta-carotene biosynthesis in Botrytis hyacinthi

Class: Carotenoid biosynthesis. Proteins placed by automatic annotation (unreviewed entries).

Member: lycopene beta-cyclase (EC 5.5.1.19); 15-cis-phytoene synthase (EC 2.5.1.32). Genes: BHYA_0006g00170 (A0A4Z1HC51)
  all-trans-lycopene = gamma-carotene [RHEA:32219]
  gamma-carotene = all-trans-beta-carotene [RHEA:32239]
  2 (2E,6E,10E)-geranylgeranyl diphosphate = 15-cis-phytoene + 2 diphosphate [RHEA:34475]
